Urate degradation in Rubrivivax albus

Class: Purine metabolism. Proteins placed by automatic annotation (unreviewed entries).

Other members. Genes: uraD (ENE75_23145, A0A437JMS2)
